A KEGG organism pathway
Organism: Acidithiobacillus sp. YTS05 (Prokaryotes > Bacteria > other Pseudomonadota > Acidithiobacillus)
The steps and any description are KEGG's general ones. This genome's genes are matched to them by orthology.

[Genes]
* MQE22_00625: TolC family protein [K12340]
* MQE22_04325: TolC family protein [K12340]
* MQE22_06205: TolC family outer membrane protein [K12340]
* MQE22_06370: TolC family protein [K12340]
* MQE22_12965: TolC family outer membrane protein [K12340]
* secD (MQE22_07645): protein translocase subunit SecD [K03072]
* secF (MQE22_07640): protein translocase subunit SecF [K03074]
* secY (MQE22_02015): preprotein translocase subunit SecY [K03076]
* yajC (MQE22_07650): preprotein translocase subunit YajC [K03210]
* secA (MQE22_11425): preprotein translocase subunit SecA [K03070; EC 7.4.2.8]
* ftsY (MQE22_00885): signal recognition particle-docking protein FtsY [K03110]
* secB (MQE22_03680): protein-export chaperone SecB [K03071]
* ffh (MQE22_01710): signal recognition particle protein [K03106; EC 3.6.5.4]
* tatA (MQE22_02200): Sec-independent protein translocase subunit TatA [K03116]
* tatC (MQE22_02190): twin-arginine translocase subunit TatC [K03118]
* MQE22_08815: lytic transglycosylase domain-containing protein [K03194]
* MQE22_12805: lytic transglycosylase domain-containing protein [K03194]

The pathway described above: Bacterial secretion system - Acidithiobacillus sp. YTS05
KEGG pathway aciy03070
Class: Environmental Information Processing > Membrane transport
